CDP-diacylglycerol biosynthesis in Heliomicrobium undosum

Class: Phospholipid metabolism. Proteins placed by automatic annotation (unreviewed entries).

Sub-pathway: CDP-diacylglycerol from sn-glycerol 3-phosphate
Step 3 of 3: phosphatidate cytidylyltransferase (EC 2.7.7.41). Genes: GTO91_12680 (A0A845L5R2)
  a 1,2-diacyl-sn-glycero-3-phosphate + CTP + H(+) = a CDP-1,2-diacyl-sn-glycerol + diphosphate [RHEA:16229]
